UMP biosynthesis via de novo pathway in Saccharomyces kudriavzevii IFO 1802

Class: Pyrimidine metabolism. Proteins placed by automatic annotation (unreviewed entries).

Sub-pathway: UMP from orotate
Step 2 of 2: orotidine-5'-phosphate decarboxylase (EC 4.1.1.23). Genes: YEL021W (SKUD_185805, J4TU41)
  orotidine 5'-phosphate + H(+) = UMP + CO2 [RHEA:11596]

Not placed at a step:
Other members. Genes: YLR420W (SKUD_192810, J4TSP4), YKL216W (SKUD_199405, J5PXN3), YMR271C (SKUD_207012, J6EFR8), YML106W (SKUD_196310, J8TY06)
